Organism: Dioscorea rotundata
Source: DrotundataCyc enzyme list, placed on PMN pathways by enzyme name (computationally predicted pathway/genome database)

Steps:
1. methylglyoxal + glutathione => (R)-S-lactoylglutathione (EC 4.4.1.5)
   enzyme: glyoxalase I, encoded by DRNTG_11269, DRNTG_35377, DRNTG_14312, DRNTG_24187, DRNTG_15452, DRNTG_21270, DRNTG_06502, DRNTG_06503, DRNTG_06044, DRNTG_30578
   follows step 2
2. (R)-S-lactoylglutathione + H2O => H+ + glutathione + (R)-lactate (EC 3.1.2.6)
   enzyme: Hydroxyacylglutathione hydrolase, encoded by DRNTG_08753, DRNTG_20962, DRNTG_03403
3. a ubiquinone + (R)-lactate [in] => a ubiquinol + pyruvate [in] (EC 1.1.5.12; location: inner membrane (sensu Gram-negative Bacteria))
   enzyme: D-lactate dehydrogenase (quionone), encoded by DRNTG_29160

Genes (14): DRNTG_11269, DRNTG_35377, DRNTG_14312, DRNTG_24187, DRNTG_15452, DRNTG_21270, DRNTG_06502, DRNTG_06503, DRNTG_06044, DRNTG_30578, DRNTG_08753, DRNTG_20962, DRNTG_03403, DRNTG_29160

The pathway described above is: methylglyoxal degradation I

Identifier: PWY-5386
Pathway class: Methylglyoxal Detoxification
Linked pathways: pyruvate -> pyruvate decarboxylation to acetyl CoA; methylglyoxal -> L-threonine degradation III (to methylglyoxal)
Evidence in the reference record: experimental

Summary (from the reference record of this pathway):
General Information: The glyoxalase system consists of two enzymes, lactoylglutathione lyase (glyoxalase I, EC 4.4.1.5) and hydroxyacylglutathione hydrolase (glyoxalase II, EC 3.1.2.6) that act coordinately to convert a variety of α-keto aldehydes into hydroxyacids in the presence of glutathione. Glyoxalase I, a Zn(II) or Ni(II) metalloprotein, is capable of forming (2-hydroxyacyl)-glutathione from a variety of α-ketoaldehydes in the presence of glutathione. These glutathione thiolesters are then hydrolyzed by glyoxalase II to form free hydroxyacids and simultaneously regenerate glutathione. The glyoxalase system has been found in all organisms studied to date; however, its exact role in the cell has still not been clearly defined. Although glyoxalase I and II can utilize a number of 2-oxoaldehydes, the primary physiological substrate of the glyoxalase system appears to be methylglyoxal (MG), a cytotoxic compound formed primarily as a byproduct of carbohydrate and lipid metabolism [PMID 2021650, 7213621, 8805566]. MG is both mutagenic and cytotoxic: it reacts with DNA to form modified guanylate residues and interstrand crosslinks; MG also reacts with proteins to form glycosylamine derivatives of arginine and lysine and hemithioacetals with cysteines. Therefore it has been postulated that one of the main roles of the glyoxalase system is the glutathione-based detoxification of MG.
